MapMan bin: Cell division > meiotic recombination > meiotic crossover > class II interference-insensitive crossover pathway
Species: Glycine max
Database: MapMan bin assignment (MapMan store resource 533)
Identifier: 13.3.5.2
Parent bin: Cell division > meiotic recombination > meiotic crossover
Child terms with annotated genes: Cell division > meiotic recombination > meiotic crossover > class II interference-insensitive crossover pathway > MUS81-dependent pathway (3); Cell division > meiotic recombination > meiotic crossover > class II interference-insensitive crossover pathway > MUS81-independent pathway (4); Cell division > meiotic recombination > meiotic crossover > class II interference-insensitive crossover pathway > Holliday junction resolvase (GEN1) (2); Cell division > meiotic recombination > meiotic crossover > class II interference-insensitive crossover pathway > Holliday junction resolvase (SEND1) (1)

Cell division > meiotic recombination > meiotic crossover > class II interference-insensitive crossover pathway > MUS81-dependent pathway (3):
LOC100798497, LOC100801969, LOC100813276

Cell division > meiotic recombination > meiotic crossover > class II interference-insensitive crossover pathway > MUS81-independent pathway (4):
- glyma.08g259800
- LOC100793881 (fanconi-associated nuclease 1 homolog)
- LOC100796280 (fanconi-associated nuclease 1 homolog)
- LOC100819522 (uncharacterized ATP-dependent helicase YprA)

Cell division > meiotic recombination > meiotic crossover > class II interference-insensitive crossover pathway > Holliday junction resolvase (GEN1) (2):
- LOC100791251 (flap endonuclease GEN-like 1)
- LOC100779848 (flap endonuclease GEN-like 1)

Cell division > meiotic recombination > meiotic crossover > class II interference-insensitive crossover pathway > Holliday junction resolvase (SEND1) (1):
LOC100806919
